One subsystem of AGORA2 Bacillus sonorensis L12, a genome-scale metabolic model of Bacillus sonorensis L12, version 2.01: 7 reactions and 7 genes.

- 5-Aminosalicylic Acid (Mesalamine) + Acetyl-CoA -> N-Acetyl-5-Aminosalicylic Acid + CoA in the cytosol. 5-aminosalicylic acid acetylation, encoded by 1274524.3.3499_48.peg.
- O2 [extracellular space] + R788 (Fostamatinib) [extracellular space] -> CO2 [extracellular space] + H+ [cytosol] + phosphate [cytosol] + R406 [extracellular space]. Glycerone Phosphate Phosphohydrolase (Fostamatinib), encoded by 1274524.3.1568.peg.
- Chloramphenicol + H+ + NADPH <-> H2O + NADP+ + Nitrosochloramphenicol in the cytosol. Chloramphenicol Microbiota nitroreduction, encoded by 1274524.3.256.peg or 1274524.3.3075.peg or 1274524.3.4318.peg or 1274524.3.4418.peg.
- Clonazepam + 3 H+ + 3 NADPH <-> 7-Aminoclonazepam + 2 H2O + 3 NADP+ in the cytosol. Clonazepam Microbiota nitroreduction, encoded by 1274524.3.256.peg or 1274524.3.3075.peg or 1274524.3.4318.peg or 1274524.3.4418.peg.
- Gemcitabine + H2O + H+ -> 2,2-Difluorodeoxyuridine + Ammonium in the cytosol. Cytidine Deaminase (Gemcitabine), encoded by 1274524.3.1724.peg.
- Acetyl-CoA + Isoniazid <-> N-Acetylisoniazid + CoA in the cytosol. 5-aminosalicylic acid acetylation, encoded by 1274524.3.3499_48.peg.
- 3 H+ + 3 NADPH + Nitrazepam, Benzalin, Neozepam <-> 7-Amino Nitrozepam + 2 H2O + 3 NADP+ in the cytosol. Nitrazepam Microbiota nitroreduction, encoded by 1274524.3.256.peg or 1274524.3.3075.peg or 1274524.3.4318.peg or 1274524.3.4418.peg.

Subsystem: Drug metabolism